# Carbon fixation in photosynthetic organisms - Sorangium cellulosum So0157-2
KEGG pathway scu00710
Organism: Sorangium cellulosum So0157-2 (Prokaryotes > Bacteria > Myxococcota > Sorangium)
The steps and any description are KEGG's general ones. This genome's genes are matched to them by orthology.
Class: Metabolism > Energy metabolism

[CAM (Crassulacean acid metabolism), dark (module M00168, complete in this genome)]
(1) Phosphoenolpyruvate + CO2 => Oxaloacetate. Orthophosphate + Oxaloacetate <=> H2O + Phosphoenolpyruvate + CO2 (R00345, EC 4.1.1.31). Catalysed by phosphoenolpyruvate carboxylase: SCE1572_20775.
(2) Oxaloacetate => (S)-Malate. (S)-Malate + NAD+ <=> Oxaloacetate + NADH + H+ (R00342, EC 1.1.1.37). Catalysed by malate dehydrogenase: SCE1572_07600.

[Reductive pentose phosphate cycle (Calvin cycle) (module M00165, partly present)]
(1) CO2 + D-Ribulose 1,5-bisphosphate => 3-Phospho-D-glycerate. Reaction R00024. No gene is listed for this step.
(2) 3-Phospho-D-glycerate => 3-Phospho-D-glyceroyl phosphate. ATP + 3-Phospho-D-glycerate <=> ADP + 3-Phospho-D-glyceroyl phosphate (R01512, EC 2.7.2.3). Catalysed by phosphoglycerate kinase: pgk (SCE1572_42725).
(3) 3-Phospho-D-glyceroyl phosphate => D-Glyceraldehyde 3-phosphate. D-Glyceraldehyde 3-phosphate + Orthophosphate + NAD+ <=> 3-Phospho-D-glyceroyl phosphate + NADH + H+ (R01061, EC 1.2.1.12). Catalysed by glyceraldehyde 3-phosphate dehydrogenase (phosphorylating): gapA (SCE1572_29010), gapA (SCE1572_42730).
(4) D-Glyceraldehyde 3-phosphate <=> Glycerone phosphate (R01015, EC 5.3.1.1). Catalysed by triosephosphate isomerase (TIM): tpiA (SCE1572_42720).
(5) D-Glyceraldehyde 3-phosphate + Glycerone phosphate => D-Fructose 1,6-bisphosphate. D-Fructose 1,6-bisphosphate <=> Glycerone phosphate + D-Glyceraldehyde 3-phosphate (R01068, EC 4.1.2.13). Catalysed by fructose-bisphosphate aldolase, class II: SCE1572_11670; fructose-bisphosphate aldolase, class I: SCE1572_15435.
(6) D-Fructose 1,6-bisphosphate => D-Fructose 6-phosphate. D-Fructose 1,6-bisphosphate + H2O <=> D-Fructose 6-phosphate + Orthophosphate (R00762, EC 3.1.3.11). Catalysed by fructose-1,6-bisphosphatase I: SCE1572_15430; fructose-1,6-bisphosphatase III: SCE1572_49690.
(7) D-Fructose 6-phosphate + D-Glyceraldehyde 3-phosphate <=> D-Erythrose 4-phosphate + D-Xylulose 5-phosphate (R01067, EC 2.2.1.1). Catalysed by transketolase: SCE1572_24015.
(8) D-Erythrose 4-phosphate + Glycerone phosphate => Sedoheptulose 1,7-bisphosphate. Sedoheptulose 1,7-bisphosphate <=> Glycerone phosphate + D-Erythrose 4-phosphate (R01829, EC 4.1.2.13). Catalysed by fructose-bisphosphate aldolase, class II: SCE1572_11670; fructose-bisphosphate aldolase, class I: SCE1572_15435.
(9) From the product of step 7: D-Erythrose 4-phosphate + D-Fructose 6-phosphate => Sedoheptulose 7-phosphate + D-Glyceraldehyde 3-phosphate. Sedoheptulose 7-phosphate + D-Glyceraldehyde 3-phosphate <=> D-Erythrose 4-phosphate + D-Fructose 6-phosphate (R08575, EC 2.2.1.2). Catalysed by transaldolase: SCE1572_00125, SCE1572_09605, SCE1572_21785, SCE1572_24555.
(10) From the product of step 8: Sedoheptulose 1,7-bisphosphate => Sedoheptulose 7-phosphate. Reaction R01845. No gene is listed for this step.
(11) Sedoheptulose 7-phosphate + D-Glyceraldehyde 3-phosphate <=> D-Ribose 5-phosphate + D-Xylulose 5-phosphate (R01641, EC 2.2.1.1). Catalysed by transketolase: SCE1572_24015.
(12) D-Ribose 5-phosphate <=> D-Ribulose 5-phosphate (R01056, EC 5.3.1.6). Catalysed by ribose 5-phosphate isomerase A: SCE1572_10960.
(13) From the product of step 11: D-Xylulose 5-phosphate => D-Ribulose 5-phosphate. D-Ribulose 5-phosphate <=> D-Xylulose 5-phosphate (R01529, EC 5.1.3.1). Catalysed by ribulose-phosphate 3-epimerase: SCE1572_47590.
(14) D-Ribulose 5-phosphate => D-Ribulose 1,5-bisphosphate. Reaction R01523. No gene is listed for this step.

[Further reactions]
  Pyruvate => Phosphoenolpyruvate. ATP + Pyruvate + Orthophosphate <=> AMP + Phosphoenolpyruvate + Diphosphate (R00206, EC 2.7.9.1). Catalysed by pyruvate, orthophosphate dikinase: SCE1572_43630.

[Modules complete in this genome]
  CAM (Crassulacean acid metabolism), dark (M00168)
